# Protein modification > cysteine disulfide formation > chloroplast > protein disulfide isomerase (SCO2/CYO1)

Organism: Sorghum bicolor
Source: MapMan bin assignment (PLAZA 5.0)

Genes assigned to this bin (1):
- LOC8063705 (protein disulfide-isomerase SCO2)

Identifier: 18.12.2.3
Parent bin: Protein modification > cysteine disulfide formation > chloroplast
